Lipid A biosynthesis in Hydrogenophilus thermoluteolus TH-1

Genome GCF_003574215.1 (Other_Proteobacteria); 9 of 9 orthologous groups present.

- LpxA, Acyl-[acyl carrier protein]--UDP-N-acetylglucosamine O-acyltransferase (COG1043; EC 2.3.1.129): HPTL_RS04505 (WP_119334904.1, 260 aa)
  a (3R)-hydroxyacyl-[ACP] + UDP-N-acetyl-alpha-D-glucosamine = a UDP-3-O-[(3R)-3-hydroxyacyl]-N-acetyl-alpha-D-glucosamine + holo-[ACP]
- LpxC, UDP-3-O-acyl-N-acetylglucosamine deacetylase (COG0774; EC 3.5.1.108): HPTL_RS04030 (WP_119334822.1, 315 aa)
  a UDP-3-O-[(3R)-3-hydroxyacyl]-N-acetyl-alpha-D-glucosamine + H2O = a UDP-3-O-[(3R)-3-hydroxyacyl]-alpha-D-glucosamine + acetate
- LpxD, UDP-3-O-[3-hydroxymyristoyl] glucosamine N-acyltransferase (COG1044; EC 2.3.1.191): HPTL_RS04495 (WP_119334903.1, 339 aa)
  a UDP-3-O-[(3R)-3-hydroxyacyl]-alpha-D-glucosamine + a (3R)-hydroxyacyl-[ACP] = a UDP-2-N,3-O-bis[(3R)-3-hydroxyacyl]-alpha-D-glucosamine + holo-[ACP] + H(+)
- LpxB, Lipid A disaccharide synthetase (COG0763; EC 2.4.1.182): HPTL_RS04510 (WP_119334905.1, 391 aa)
  a lipid X + a UDP-2-N,3-O-bis[(3R)-3-hydroxyacyl]-alpha-D-glucosamine = a lipid A disaccharide + UDP + H(+)
- LpxK, Tetraacyldisaccharide-1-P 4'-kinase (Lipid A 4'-kinase) (COG1663; EC 2.7.1.130): HPTL_RS07820 (WP_119335489.1, 360 aa)
  a lipid A disaccharide + ATP = a lipid IVA + ADP + H(+)
- KdsA, 3-deoxy-D-manno-octulosonic acid (KDO) 8-phosphate synthase (COG2877; EC 2.5.1.55): HPTL_RS08130 (WP_119335540.1, 282 aa)
  D-arabinose 5-phosphate + phosphoenolpyruvate + H2O = 3-deoxy-alpha-D-manno-2-octulosonate-8-phosphate + phosphate
- KdsB, CMP-2-keto-3-deoxyoctulosonic acid synthetase (COG1212; EC 2.7.7.38): HPTL_RS07810 (WP_119335487.1, 261 aa)
  3-deoxy-alpha-D-manno-oct-2-ulosonate + CTP = CMP-3-deoxy-beta-D-manno-octulosonate + diphosphate
- KdtA, 3-deoxy-D-manno-octulosonic-acid transferase (COG1519; EC 2.4.99.12;EC 2.4.99.13): HPTL_RS03800 (WP_170141261.1, 464 aa)
  a lipid IVA + CMP-3-deoxy-beta-D-manno-octulosonate = an alpha-Kdo-(2->6)-lipid IVA + CMP + H(+); an alpha-Kdo-(2->6)-lipid IVA + CMP-3-deoxy-beta-D-manno-octulosonate = an alpha-Kdo-(2->4)-alpha-Kdo-(2->6)-lipid IVA + CMP + H(+)
- LpxP, Palmitoleoyl-ACP: Kdo2-lipid-IV acyltransferase (COG1560; EC 2.3.1.242): HPTL_RS09535 (WP_119335764.1, 313 aa), HPTL_RS09540 (WP_197713673.1, 294 aa)
  (9Z)-hexadecenoyl-[ACP] + alpha-Kdo-(2->4)-alpha-Kdo-(2->6)-lipid IVA (E. coli) = (9Z)-hexadecenoyl-(Kdo)2-lipid IVA (E. coli) + holo-[ACP]
